Homologous recombination - Sulfurospirillum halorespirans
KEGG pathway shal03440
Organism: Sulfurospirillum halorespirans (Prokaryotes > Bacteria > Campylobacterota > Sulfurospirillum)
Derived from the reference map by orthology, which does not show that the pathway is active here.
Class: Genetic Information Processing > Replication and repair

Homologous recombination (HR) is essential for the accurate repair of DNA double-strand breaks (DSBs), potentially lethal lesions. HR takes place in the late S-G2 phase of the cell cycle and involves the generation of a single-stranded region of DNA, followed by strand invasion, formation of a Holliday junction, DNA synthesis using the intact strand as a template, branch migration and resolution. It is investigated that RecA/Rad51 family proteins play a central role. The breast cancer susceptibility protein Brca2 and the RecQ helicase BLM (Bloom syndrome mutated) are tumor suppressors that maintain genome integrity, at least in part, through HR.

Genes:
  SHALO_0771: polyribonucleotide nucleotidyltransferase [K00962; EC 2.7.7.8]
  SHALO_3022: crossover junction endodeoxyribonuclease RuvC [K01159; EC 3.1.21.10]
  SHALO_1976: putative endonuclease/helicase [K02314; EC 5.6.2.3]
  SHALO_2455: DNA primase [K02316; EC 2.7.7.101]
  SHALO_0834: DNA polymerase III alpha subunit [K02337; EC 2.7.7.7]
  SHALO_0002: DNA polymerase III beta subunit [K02338; EC 2.7.7.7]
  SHALO_1122: DNA polymerase III subunit delta [K02340; EC 2.7.7.7]
  SHALO_1731: DNA polymerase III subunit delta' [K02341; EC 2.7.7.7]
  SHALO_1085: DNA polymerase III epsilon subunit [K02342; EC 2.7.7.7]
  SHALO_1986: DNA polymerase III subunit epsilon family exonuclease [K02342; EC 2.7.7.7]
  SHALO_0592: DNA polymerase III subunits gamma and tau [K02343; EC 2.7.7.7]
  SHALO_1120: single-strand DNA-binding protein [K03111]
  SHALO_0429: DNA repair protein SbcC/Rad50 [K03546]
  SHALO_0428: DNA repair protein SbcD/Mre11 [K03547]
  SHALO_1447: holliday junction DNA helicase RuvA [K03550]
  SHALO_0550: holliday junction DNA helicase RuvB [K03551; EC 5.6.2.4]
  SHALO_2935: recombination protein RecA [K03553]
  SHALO_0861: DNA repair protein RecN (Recombination protein N) [K03631]
  SHALO_1925: ATP-dependent DNA helicase RecQ [K03654; EC 5.6.2.4]
  SHALO_1110: ATP-dependent DNA helicase RecG [K03655; EC 5.6.2.4]
  SHALO_1771: ATP-dependent DNA helicase UvrD/PcrA/Rep, epsilon proteobacterial type 1 [K03657; EC 5.6.2.4]
  SHALO_2014: ATP-dependent DNA helicase PcrA [K03657; EC 5.6.2.4]
  SHALO_1978: primosomal protein N [K04066; EC 5.6.2.4]
  SHALO_0737: recombination protein RecR [K06187]
  SHALO_0090: single-stranded-DNA-specific exonuclease [K07462; EC 3.1.-.-]
  SHALO_1778: putative helicase [K15255; EC 5.6.2.3]
